Solute transport > carrier-mediated transport > DMT superfamily
Musa acuminata, MapMan bin assignment (PLAZA 5.0)

Identifier: 24.2.1
Parent bin: Solute transport > carrier-mediated transport
Child terms with annotated genes: Solute transport > carrier-mediated transport > DMT superfamily > NST-TPT group (69); Solute transport > carrier-mediated transport > DMT superfamily > nucleobase cation transporter (UPS) (1); Solute transport > carrier-mediated transport > DMT superfamily > glutathione transporter (CLT) (2); Solute transport > carrier-mediated transport > DMT superfamily > solute transporter (NIPA) (18); Solute transport > carrier-mediated transport > DMT superfamily > solute transporter (UmamiT) (50); Solute transport > carrier-mediated transport > DMT superfamily > organic cation transporter (PUP) (11); Solute transport > carrier-mediated transport > DMT superfamily > solute transporter (TPPT) (8)

Solute transport > carrier-mediated transport > DMT superfamily > NST-TPT group (69):
Ma01_g03290, Ma01_g03370, Ma01_g10220, Ma01_g12930, Ma01_g16870, Ma01_g20900, Ma02_g03230, Ma02_g15870, Ma02_g16030, Ma02_g21110, Ma02_g22780, Ma03_g03020, Ma03_g09600, Ma03_g21540, Ma03_g23100, Ma03_g29730, Ma04_g00250, Ma04_g09910, Ma04_g10110, Ma04_g17060, Ma04_g18860, Ma04_g40040, Ma05_g24560, Ma05_g30760, Ma06_g02920,
Ma06_g05500, Ma06_g06520, Ma06_g20090, Ma06_g21180, Ma06_g29160, Ma06_g34780, Ma06_g34870, Ma06_g38340, Ma07_g02080, Ma07_g02900, Ma07_g03480, Ma07_g09740, Ma07_g14080, Ma07_g22800, Ma07_g24130, Ma08_g07120, Ma08_g08780, Ma08_g09220, Ma08_g19080, Ma08_g22110, Ma08_g24770, Ma08_g28730, Ma08_g31550, Ma08_g32210, Ma08_g34790,
Ma08_g34800, Ma09_g04260, Ma09_g05150, Ma09_g11360, Ma09_g14220, Ma09_g14230, Ma09_g29240, Ma09_g30930, Ma10_g00260, Ma10_g01550, Ma10_g05090, Ma10_g07200, Ma10_g15210, Ma10_g16490, Ma10_g21030, Ma10_g27100, Ma10_g29460, Ma11_g09640, Ma11_g11170

Solute transport > carrier-mediated transport > DMT superfamily > nucleobase cation transporter (UPS) (1):
Ma03_g17330

Solute transport > carrier-mediated transport > DMT superfamily > glutathione transporter (CLT) (2):
Ma01_g06840, Ma08_g31540

Solute transport > carrier-mediated transport > DMT superfamily > solute transporter (NIPA) (18):
Ma08_g08060 Ma08_g28890 Ma05_g28290 Ma06_g14340 Ma11_g13450 Ma03_g23200 Ma10_g12480 Ma03_g17560 Ma06_g09830 Ma08_g05310 Ma10_g16130 Ma11_g13960 Ma09_g24620 Ma01_g10390 Ma03_g27140 Ma03_g23020 Ma08_g07950 Ma08_g08380

Solute transport > carrier-mediated transport > DMT superfamily > solute transporter (UmamiT) (50):
Ma00_g01770, Ma01_g01650, Ma01_g02070, Ma02_g06250, Ma02_g12000, Ma02_g16460, Ma02_g24280, Ma03_g01690, Ma03_g09070, Ma03_g14340, Ma03_g28730, Ma04_g00220, Ma04_g04620, Ma04_g12460, Ma04_g16650, Ma04_g21620, Ma04_g30760, Ma05_g00970, Ma05_g04580, Ma05_g18100, Ma05_g26500, Ma06_g08810, Ma06_g08820, Ma06_g10020, Ma06_g11040,
Ma06_g14610, Ma06_g17600, Ma06_g20900, Ma07_g00400, Ma07_g04730, Ma07_g12930, Ma07_g16130, Ma07_g16940, Ma07_g17550, Ma07_g18150, Ma07_g22790, Ma08_g12940, Ma09_g15960, Ma09_g16720, Ma09_g18170, Ma09_g20350, Ma09_g23590, Ma10_g01920, Ma10_g10530, Ma10_g19490, Ma10_g20140, Ma10_g23690, Ma11_g02000, Ma11_g04150, Ma11_g07390

Solute transport > carrier-mediated transport > DMT superfamily > organic cation transporter (PUP) (11):
Ma01_g19690, Ma03_g16700, Ma05_g12460, Ma05_g26710, Ma06_g32250, Ma08_g28080, Ma09_g05990, Ma10_g14850, Ma10_g24840, Ma10_g24850, Ma10_g24860

Solute transport > carrier-mediated transport > DMT superfamily > solute transporter (TPPT) (8):
Ma01_g20230, Ma03_g20690, Ma03_g22440, Ma05_g27930, Ma06_g04560, Ma06_g20640, Ma08_g08790, Ma11_g24200
